# Vesicle trafficking > post-Golgi trafficking > vesicle tethering > RAB-GTPase activities > G-class RAB GTPase

Organism: Punica granatum
Source: MapMan bin assignment (PLAZA 5.0)

Genes assigned to this bin (5):
PGR004G2579 PGR042G1598 PGR102G0284 PGR102G1288 PGR102G1741

Identifier: 22.3.4.1.7
Parent bin: Vesicle trafficking > post-Golgi trafficking > vesicle tethering > RAB-GTPase activities
